# Cyanoamino acid metabolism - Microbacterium aurantiacum
KEGG pathway mcw00460
Organism: Microbacterium aurantiacum (Prokaryotes > Bacteria > Actinomycetota > Microbacterium)
The steps and any description are KEGG's general ones. This genome's genes are matched to them by orthology.
Only part of this genome's gene assignments is listed here.
Class: Metabolism > Metabolism of other amino acids

Reactions
  L-Asparagine => L-Aspartate. L-Asparagine + H2O <=> L-Aspartate + Ammonia (R00485, EC 3.5.1.1). Catalysed by L-asparaginase: A8L33_08360.
  3-Cyano-L-alanine => gamma-Glutamyl-beta-cyanoalanine. 3-Cyano-L-alanine + L-Glutamate <=> gamma-Glutamyl-beta-cyanoalanine + H2O (R03970, EC 2.3.2.2). Catalysed by gamma-glutamyltranspeptidase / glutathione hydrolase: A8L33_12040.
  3-Aminopropiononitrile => gamma-Glutamyl-beta-aminopropiononitrile. 3-Aminopropiononitrile + L-Glutamate <=> gamma-Glutamyl-beta-aminopropiononitrile + H2O (R03971, EC 2.3.2.2). Catalysed by gamma-glutamyltranspeptidase / glutathione hydrolase: A8L33_12040.
  Dhurrin => (S)-4-Hydroxymandelonitrile. Dhurrin + H2O <=> (S)-4-Hydroxymandelonitrile + beta-D-Glucose (R10035, EC 3.2.1.21). Catalysed by beta-glucosidase: A8L33_00880, A8L33_03395, A8L33_04425.
  Glycine <=> L-Serine. 5,10-Methylenetetrahydrofolate + Glycine + H2O <=> Tetrahydrofolate + L-Serine (R00945, EC 2.1.2.1). Catalysed by glycine hydroxymethyltransferase: A8L33_06950.
  Prunasin => Mandelonitrile. Prunasin + H2O <=> Mandelonitrile + D-Glucose (R02558, EC 3.2.1.21). Catalysed by beta-glucosidase: A8L33_00880, A8L33_03395, A8L33_04425.
  Amygdalin => Prunasin. Prunasin + D-Glucose <=> Amygdalin + H2O (R02985, EC 3.2.1.21). Catalysed by beta-glucosidase: A8L33_00880, A8L33_03395, A8L33_04425.
  Lotaustralin => (2R)-2-Hydroxy-2-methylbutanenitrile. Lotaustralin + H2O <=> (2R)-2-Hydroxy-2-methylbutanenitrile + beta-D-Glucose (R10039, EC 3.2.1.21). Catalysed by beta-glucosidase: A8L33_00880, A8L33_03395, A8L33_04425.
  Linamarin => Acetone cyanohydrin. Linamarin + H2O <=> Acetone cyanohydrin + beta-D-Glucose (R10040, EC 3.2.1.21). Catalysed by beta-glucosidase: A8L33_00880, A8L33_03395, A8L33_04425.
